Chromatin organisation > histone chaperone activities > histone chaperone (NASP)
Medicago truncatula, MapMan bin assignment (PLAZA 5.0)

Identifier: 12.2.5
Parent bin: Chromatin organisation > histone chaperone activities

Genes assigned to this bin (1):
- Medtr5g018600
